Processing of Capped Intron-Containing Pre-mRNA

Organism: Plasmodium falciparum
Source: Reactome R-PFA-72203

Inferred computationally, by protein orthology, from the curated human pathway; names of forms and residue numbers follow that pathway's proteins.

Parent pathway: Metabolism of RNA
Contains the pathways:
- mRNA Splicing
- mRNA 3'-end processing

Steps (the source gives no order; links and order are inferred where one step's product is used by another):

Step 1: Internal Methylation of mRNA
Inputs: capped pre-mRNA:CBC:RNA Pol II (phosphorylated) complex
Outputs: capped, methylated pre-mRNA:CBC Complex
Location: nucleoplasm
Catalyst: mRNA (N6-adenosine)-methyltransferase, mRNA m(6)A methyltransferase activity (EC 2.1.1.348)
Where:
  capped pre-mRNA:CBC:RNA Pol II (phosphorylated) complex = complex of RNA Polymerase II (phosphorylated):TFIIF:capped pre-mRNA, Cap Binding Complex (CBC)
  RNA Polymerase II (phosphorylated):TFIIF:capped pre-mRNA = complex of capped pre-mRNA, RNA polymerase II (phosphorylated):TFIIF complex
  RNA polymerase II (phosphorylated):TFIIF complex = complex of TFIIF, RNA Polymerase II holoenzyme complex (phosphorylated)
  TFIIF = complex of Ghost homologue of GTF2F1, Ghost homologue of GTF2F2
  RNA Polymerase II holoenzyme complex (phosphorylated) = complex of POLR2G (PF3D7_1027400), p-S5(CTD)-POLR2A (PF3D7_0318200), POLR2I (PF3D7_0110400), POLR2J (PF13_0023), POLR2E (PF3D7_1364800), POLR2D (PF3D7_0205500), POLR2B (PF3D7_0215700), POLR2H (PF3D7_1213700), POLR2K (PF3D7_1342700), POLR2F (PF3D7_0303300), POLR2L (PF3D7_0708100), POLR2C (PF3D7_0923000)
  p-S5(CTD)-POLR2A (PF3D7_0318200): with O-phospho-L-serine at 1843, O-phospho-L-serine at 1850, O-phospho-L-serine at 1857, O-phospho-L-serine at 1864, O-phospho-L-serine at 1871, O-phospho-L-serine at 1878, O-phospho-L-serine at 1892, O-phospho-L-serine at 1899, O-phospho-L-serine at 1906, O-phospho-L-serine at 1913, O-phospho-L-serine at 1920, O-phospho-L-serine at 1927, O-phospho-L-serine at 1934
  Cap Binding Complex (CBC) = complex of Ghost homologue of NCBP1, NCBP2 (PF3D7_0415500)
  capped, methylated pre-mRNA:CBC Complex = complex of RNA Polymerase II holoenzyme complex (hyperphosphorylated):TFIIF complex, Cap Binding Complex (CBC), Ghost homologue of pre-mRNA, capped and methylated
  RNA Polymerase II holoenzyme complex (hyperphosphorylated):TFIIF complex = complex of TFIIF, RNA Polymerase II holoenzyme complex (hyperphosphorylated)
  RNA Polymerase II holoenzyme complex (hyperphosphorylated) = complex of POLR2G (PF3D7_1027400), POLR2I (PF3D7_0110400), POLR2J (PF13_0023), POLR2E (PF3D7_1364800), p-S2,S5(CTD)-POLR2A (PF3D7_0318200), POLR2D (PF3D7_0205500), POLR2B (PF3D7_0215700), POLR2K (PF3D7_1342700), POLR2H (PF3D7_1213700), POLR2F (PF3D7_0303300), POLR2L (PF3D7_0708100), POLR2C (PF3D7_0923000)
  p-S2,S5(CTD)-POLR2A (PF3D7_0318200): with O-phospho-L-serine at 1843, O-phospho-L-serine at 1847, O-phospho-L-serine at 1850, O-phospho-L-serine at 1857, O-phospho-L-serine at 1861, O-phospho-L-serine at 1864, O-phospho-L-serine at 1868, O-phospho-L-serine at 1871, O-phospho-L-serine at 1875, O-phospho-L-serine at 1878, O-phospho-L-serine at 1882, O-phospho-L-serine at 1889, O-phospho-L-serine at 1892, O-phospho-L-serine at 1896, O-phospho-L-serine at 1899, O-phospho-L-serine at 1906, O-phospho-L-serine at 1910, O-phospho-L-serine at 1913, O-phospho-L-serine at 1917, O-phospho-L-serine at 1920, O-phospho-L-serine at 1924, O-phospho-L-serine at 1927, O-phospho-L-serine at 1931, O-phospho-L-serine at 1934
  mRNA (N6-adenosine)-methyltransferase = complex of METTL14 (PF3D7_1235500), WTAP (PF3D7_1230800), METTL3 (PF3D7_0729500)
References, PMID: 24316715, 24407421, 24981863, 9409616
Followed by: step 2

Step 2: Formation of pre-mRNPs
Inputs: capped, methylated pre-mRNA:CBC Complex + Alternative Splicing Factors
Outputs: capped, methylated pre-mRNP:CBC complex
Location: nucleoplasm
Where:
  Alternative Splicing Factors = any of PCBP1 (PF3D7_0605100), PCBP2 (PF3D7_0605100), PTBP1 (PF3D7_0606500), shuttling HNRNPs
  shuttling HNRNPs = any of Homologues of HNRNPD, HNRNPH1 (PF3D7_1244400), HNRNPF (PF3D7_1244400), HNRNPK (PF3D7_0605100), HNRNPL (PF3D7_0606500)
  Homologues of HNRNPD = any of HNRNPD (PF3D7_0414500), HNRNPD (PF3D7_0916700)
  capped, methylated pre-mRNP:CBC complex = complex of capped, methylated pre-mRNA:CBC Complex, Alternative Splicing Factors
References, PMID: 8352591

Genes (sub-pathways included) (83): K7NTP5, PF13_0023, PF3D7_0109200, PF3D7_0110400, PF3D7_0205500, PF3D7_0209800, PF3D7_0215700, PF3D7_0218500, PF3D7_0218700, PF3D7_0302000, PF3D7_0303300, PF3D7_0308600, PF3D7_0311100, PF3D7_0318200, PF3D7_0322000, PF3D7_0323500, PF3D7_0403700, PF3D7_0405400, PF3D7_0414500, PF3D7_0415500, PF3D7_0416000, PF3D7_0422700, PF3D7_0522800, PF3D7_0526500, PF3D7_0528700, PF3D7_0602100, PF3D7_0605100, PF3D7_0606500, PF3D7_0614400, PF3D7_0615700, PF3D7_0620500, PF3D7_0708100, PF3D7_0722500, PF3D7_0725200, PF3D7_0729500, PF3D7_0803000, PF3D7_0812500, PF3D7_0818900, PF3D7_0822300, PF3D7_0822800, PF3D7_0909800, PF3D7_0916700, PF3D7_0917600, PF3D7_0923000, PF3D7_0933000, PF3D7_0935000, PF3D7_1003800, PF3D7_1015100, PF3D7_1018500, PF3D7_1027400, PF3D7_1031500, PF3D7_1033500, PF3D7_1033600, PF3D7_1115600, PF3D7_1116300, PF3D7_1125500, PF3D7_1126900, PF3D7_1138600, PF3D7_1202400, PF3D7_1213700, PF3D7_1215200, PF3D7_1220100, PF3D7_1230800, PF3D7_1235500, PF3D7_1235900, PF3D7_1238300, PF3D7_1244400, PF3D7_1306900, PF3D7_1342700, PF3D7_1350200, PF3D7_1352700, PF3D7_1364800, PF3D7_1402700, PF3D7_1406000, PF3D7_1414800, PF3D7_1445900, PF3D7_1451500, PF3D7_1454000, PF3D7_1468900, PF3D7_1472000, PF3D7_1475200, Q8I402, RBM22